Organism: Phaeodactylibacter luteus. Proteins placed by automatic annotation (unreviewed entries).

Sub-pathway: GDP-L-fucose from GDP-alpha-D-mannose
Step 2 of 2: GDP-L-fucose synthase (EC 1.1.1.271). Genes: fcl (FRY97_08365, A0A5C6RPC3)
  GDP-beta-L-fucose + NADP(+) = GDP-4-dehydro-alpha-D-rhamnose + NADPH + H(+) [RHEA:18885]

Pathway: GDP-L-fucose biosynthesis via de novo pathway (nucleotide-sugar biosynthesis) in Phaeodactylibacter luteus.
